Organism: Solanum lycopersicum
Source: MapMan bin assignment (MapMan store resource 539)

Genes assigned to this bin (1):
- LSM4

MapMan bin: RNA processing > pre-RNA splicing > U2-type-intron-specific major spliceosome > U6-associated LSm accessory ribonucleoprotein complex > component LSm4
Identifier: 16.1.1.7.4
Parent bin: RNA processing > pre-RNA splicing > U2-type-intron-specific major spliceosome > U6-associated LSm accessory ribonucleoprotein complex
